A KEGG organism pathway
Organism: Corynebacterium pseudogenitalium (Prokaryotes > Bacteria > Actinomycetota > Corynebacterium)
Projected from a reference pathway through KEGG orthologs, so not all of it need apply to this organism.
Only part of this genome's gene assignments is listed here.

Reactions
* Anthraniloyl-CoA => 2-Methylquinolin-4-ol. Anthraniloyl-CoA + 2 Malonyl-CoA <=> 2-Methylquinolin-4-ol + 3 CO2 + 3 CoA (R12049, EC 2.3.1.-). Catalysed by acyl carrier protein: KBP54_07900.

Name of this pathway: Biosynthesis of various antibiotics - Corynebacterium pseudogenitalium
KEGG pathway cpsl00998
Class: Metabolism > Biosynthesis of other secondary metabolites
